Organism: Ilumatobacter coccineus YM16-304. Proteins placed by automatic annotation (unreviewed entries).

Member: glycerol-3-phosphate dehydrogenase [NAD(P)(+)] (EC 1.1.1.94); glycerol-3-phosphate dehydrogenase (NAD(+)) (EC 1.1.1.8). Genes: gpsA (YM304_14950, A0A6C7E9C1)
  sn-glycerol 3-phosphate + NAD(+) = dihydroxyacetone phosphate + NADH + H(+) [RHEA:11092]
  sn-glycerol 3-phosphate + NADP(+) = dihydroxyacetone phosphate + NADPH + H(+) [RHEA:11096]

Pathway: glycerophospholipid metabolism (membrane lipid metabolism) in Ilumatobacter coccineus YM16-304.
